Organism: Malus domestica

Inferred computationally, by protein orthology, from the curated rice pathway; names of forms and residue numbers follow that pathway's proteins.

Steps:

1. glutamate synthase (NADPH)
Equation: L-Gln + 2OG + NADPH + H+ => 2 L-Glu + NADP+
Location: plastid stroma
Catalysed by: glutamate synthase (NADPH) [cytosol], glutamate synthase (NADPH) activity (EC 1.4.1.13)
Where:
  L-Gln = L-glutamine zwitterion
  2OG = 2-oxoglutarate(2-)
  L-Glu = L-glutamate(1-)
  glutamate synthase (NADPH) = any of Homologues of hydroxyacid oxidase 1 (LOC_OS07G42440.1), Homologues of hydroxyacid oxidase 1 (LOC_OS03G57220.1)
  Homologues of hydroxyacid oxidase 1 (LOC_OS07G42440.1) = any of LOC103443663, LOC103426032
  Homologues of hydroxyacid oxidase 1 (LOC_OS03G57220.1) = any of LOC103445750, LOC103435655

Participating genes (4): LOC103426032, LOC103435655, LOC103443663, LOC103445750

These steps make up the pathway: Glutamate biosynthesis I
Plant Reactome R-MDO-1119596; GO: L-glutamate biosynthetic process (GO:0097054)

Parent pathway: Amino acid biosynthesis